Lateral root emergence

Organism: Lactuca sativa
Source: Plant Reactome R-LSA-9675304; GO: lateral root development (GO:0048527)

Inferred computationally, by protein orthology, from the curated rice pathway; names of forms and residue numbers follow that pathway's proteins.

Parent pathway: Lateral root development

Steps:

1. Expression of ARF3
Outputs: Homologues of ARF15
Takes place in: nucleoplasm
Where:
  Homologues of ARF15 = any of gene-LSAT_7X22140, gene-LSAT_4X51680

Genes (2): gene-LSAT_4X51680, gene-LSAT_7X22140